MapMan bin: Protein biosynthesis > mRNA quality control > Exon Junction complex (EJC) > peripheral components > component SRm160
Species: Eucalyptus grandis
Database: MapMan bin assignment (PLAZA 5.0)
Identifier: 17.3.1.2.2
Parent bin: Protein biosynthesis > mRNA quality control > Exon Junction complex (EJC) > peripheral components

Genes assigned to this bin (1):
- LOC104432692 (serine/arginine repetitive matrix protein 1)
